Protein lipoylation via exogenous pathway in Thermosyntropha lipolytica DSM 11003

Class: Protein modification. Proteins placed by automatic annotation (unreviewed entries).

Sub-pathway: protein N(6)-(lipoyl)lysine from lipoate
Step 1 of 2: lipoate--protein ligase (EC 6.3.1.20). Genes: SAMN02745221_01015 (A0A1M5MTS6)
  L-lysyl-[lipoyl-carrier protein] + (R)-lipoate + ATP = N(6)-[(R)-lipoyl]-L-lysyl-[lipoyl-carrier protein] + AMP + diphosphate + H(+) [RHEA:49288]
